# Phenylalanine, tyrosine and tryptophan biosynthesis - Bartonella schoenbuchensis
KEGG pathway bsch00400
Organism: Bartonella schoenbuchensis (Prokaryotes > Bacteria > Alphaproteobacteria > Bartonella)
Projected from a reference pathway through KEGG orthologs, so not all of it need apply to this organism.
Only part of this genome's gene assignments is listed here.
Class: Metabolism > Amino acid metabolism

[Shikimate pathway, phosphoenolpyruvate + erythrose-4P => chorismate (module M00022, complete in this genome)]
(1) Phosphoenolpyruvate + D-Erythrose 4-phosphate => 2-Dehydro-3-deoxy-D-arabino-heptonate 7-phosphate. Reaction R01826.
(2) 2-Dehydro-3-deoxy-D-arabino-heptonate 7-phosphate => 3-Dehydroquinate. 2-Dehydro-3-deoxy-D-arabino-heptonate 7-phosphate <=> 3-Dehydroquinate + Orthophosphate (R03083, EC 4.2.3.4). Catalysed by 3-dehydroquinate synthase: aroB (AAJP84_05385).
(3) 3-Dehydroquinate <=> 3-Dehydroshikimate. 3-Dehydroquinate <=> 3-Dehydroshikimate + H2O (R03084, EC 4.2.1.10). Catalysed by 3-dehydroquinate dehydratase II: aroQ (AAJP84_04720).
(4) 3-Dehydroshikimate <=> Shikimate. Reaction R02413.
(5) Shikimate => Shikimate 3-phosphate. Reaction R02412.
(6) Shikimate 3-phosphate <=> 5-O-(1-Carboxyvinyl)-3-phosphoshikimate. Phosphoenolpyruvate + Shikimate 3-phosphate <=> Orthophosphate + 5-O-(1-Carboxyvinyl)-3-phosphoshikimate (R03460, EC 2.5.1.19). Catalysed by 3-phosphoshikimate 1-carboxyvinyltransferase: aroA (AAJP84_04845).
(7) 5-O-(1-Carboxyvinyl)-3-phosphoshikimate => Chorismate. 5-O-(1-Carboxyvinyl)-3-phosphoshikimate <=> Chorismate + Orthophosphate (R01714, EC 4.2.3.5). Catalysed by chorismate synthase: aroC (AAJP84_03620).

[Modules complete in this genome]
* Shikimate pathway, phosphoenolpyruvate + erythrose-4P => chorismate (M00022)
